L-methionine salvage cycle I (bacteria and plants)

Organism: Oryza punctata
Source: OpunctataCyc enzyme list, placed on PMN pathways by enzyme name (computationally predicted pathway/genome database)

Identifier: PWY-7528
Synonyms: 5'-methylthioadenosine cycle; MTA cycle; Yang cycle
Pathway class: L-methionine Salvage
Sub-pathways: S-methyl-5'-thioadenosine degradation I; spermidine biosynthesis I; S-adenosyl-L-methionine biosynthesis
Evidence in the reference record: computational

Summary (from the reference record of this pathway):
The biosynthesis of several important metabolites involves the consumption of L-methionine through the utilization of S-adenosyl-L-methionine (SAM), in a reaction that releases S-methyl-5'-thioadenosine (MTA). These metabilites include polyamines (see spermine biosynthesis, spermidine biosynthesis I and aminopropylcadaverine biosynthesis), ethene (see ethylene biosynthesis I (plants)), and bacterial auto-inducers (see autoinducer AI-1 biosynthesis). S-methyl-5'-thioadenosine is a strong inhibitor of polyamine biosynthesis and transmethylation reactions, and its concentration is tightly regulated through the methionine salvage cycle, where MTA is recycled through a series of reactions back to L-methionine. The methionine salvage pathway, also called the Yang cycle, is present with some variations in all types of organisms [PMID 19946895] (Escherichia coli is a notorious exception). It has been partially characterized from a number of organisms, including bacteria [PMID 8227039, 7852397, 8694776, 9880484, 11371200], plants, yeast [PMID 3906034], protozoal parasites [PMID 8585735, 11443076] and rat [PMID 7007366, 7068632, 7852397]. The pathway was best studied in the Gram-negative bacterium Klebsiella pneumoniae. While most of the pathway is conserved among all organisms, several variants exist that differ in the initial steps of the pathway, between S-methyl-5'-thioadenosine (MTA) and 5-(methylthio)ribulose 1-phosphate (MTRP). These variants, describing bacteria and plants, higher eukaryotes, and protozoa, are described by several pathways under S-methyl-5'-thioadenosine Degradation. This metabolic differences in the early steps of the methionine salvage pathway are being exploited for developing new drugs targeted against pathogenic microorganisms [PMID 2854458, 2153115, 1929327]. Several variants of the methionine salvage cycle are available in MetaCyc. The pathway shown here operates in bacteria and plants and includes polyamine biosynthesis. About This Pathway The pathway shown here depicts the formation of MTA by the production of the polyamine spermidine, although MTA is also formed during the biosynthesis of other polyamines. Unlike in higher eukaryotes, where the recycling of MTA to methionine starts with phosphorolytic cleavage by EC 2.4.2.28, S-methyl-5′-thioadenosine phosphorylase to yield S-(methyl-5-thio-α-D-ribose 1-phosphate, in most bacteria and plants this conversion is achieved by the action of two enzymes - EC 3.2.2.16, methylthioadenosine nucleosidase and EC 2.7.1.100, S-methyl-5-thioribose kinase, via the intermediate S-methyl-5-thio-D-ribose [PMID 8694776, 10574451] (see S-methyl-5'-thioadenosine degradation I). Once S-(methyl-5-thio-α-D-ribose 1-phosphate is formed, it is recycled back to L-methionine in 6 steps, comprising an isomerase, a dehydratase, an enolase, a phosphatase, an oxygenase, and a transaminase. The last enzyme, a glutamine-dependent transaminase, produces the byproduct 2-oxoglutaramate, which is believed to be toxic. Thus an additional enzyme, an ω-amidase that converts the latter to 2-oxoglutarate, is also considered a part of the pathway [PMID 24837359]. A few notes of interest about the enzymes of this pathway At least in some strains, such as Bacillus subtilis, EC 5.3.2.5, 2,3-diketo-5-methylthiopentyl-1-phosphate enolase, is a one of the few members of the RubisCO protein family [PMID 17352497]. The reaction catalyzed by EC 1.13.11.54, acireductone dioxygenase [iron(II)-requiring], can occur non-enzymatically in the presence of air. It is yet unknown whether the non-enzymatic reaction occurs in vivo [PMID 7852397]. If the enzyme that usually catalyzes this reaction binds a Ni2+ instead of Fe2+, it catalyzes a different reaction (EC 1.13.11.53, acireductone dioxygenase (Ni2+-requiring)), forming a shunt of the methionine salvage pathway (see 3-methylthiopropanoate biosynthesis) [PMID 7852397, 9880484, 11371200]. While the purpose of this shunt is yet unknown, it has been suggested that it may provide a mechanism for regulating L-methionine levels in vivo [PMID 11371200]. In some organisms, such as Klebsiella oxytoca, the reactions catalyzed by EC 5.3.2.5, 2,3-diketo-5-methylthiopentyl-1-phosphate enolase (MtnW) and EC 3.1.3.87, 2-hydroxy-3-keto-5-methylthiopentenyl-1-phosphate phosphatase (MtnX) are catalyzed by a single enzyme, EC 3.1.3.77, acireductone synthase (MtnC).

Reactions in order:
[S-adenosyl-L-methionine biosynthesis]
1. ATP + L-methionine + H2O => S-adenosyl-L-methionine + phosphate + diphosphate (EC 2.5.1.6; S-ADENMETSYN-RXN)
   enzyme: methionine adenosyltransferase, encoded by OPUNC05G02320, OPUNC01G11970, OPUNC01G13300
[spermidine biosynthesis I]
2. S-adenosyl-L-methionine + H+ => S-adenosyl 3-(methylsulfanyl)propylamine + CO2 (EC 4.1.1.50; SAMDECARB-RXN)
   enzyme: S-adenosylmethionine decarboxylase, encoded by OPUNC09G09340, OPUNC02G21640, OPUNC04G15310, OPUNC05G02670
3. putrescine + S-adenosyl 3-(methylsulfanyl)propylamine => H+ + spermidine + S-methyl-5'-thioadenosine (EC 2.5.1.16; SPERMIDINESYN-RXN)
   enzyme: spermidine synthase, encoded by OPUNC02G09710, OPUNC07G10130, OPUNC07G10140
[S-methyl-5'-thioadenosine degradation I]
4. S-methyl-5'-thioadenosine + H2O => 5-(methylsulfanyl)-D-ribose + adenine (EC 3.2.2.9, 3.2.2.16; METHYLTHIOADENOSINE-NUCLEOSIDASE-RXN)
   enzyme: 5'-methylthioadenosine nucleosidase, encoded by OPUNC06G00620, OPUNC06G00640, OPUNC01G08070
5. ATP + 5-(methylsulfanyl)-D-ribose => H+ + ADP + S-methyl-5-thio-α-D-ribose 1-phosphate (EC 2.7.1.100; 5-METHYLTHIORIBOSE-KINASE-RXN)
   enzyme: MTR kinase, encoded by OPUNC04G26530

Genes (14): OPUNC05G02320, OPUNC01G11970, OPUNC01G13300, OPUNC09G09340, OPUNC02G21640, OPUNC04G15310, OPUNC05G02670, OPUNC02G09710, OPUNC07G10130, OPUNC07G10140, OPUNC06G00620, OPUNC06G00640, OPUNC01G08070, OPUNC04G26530
